Fatty Acid Degradation in Leucobacter salsicius M1 8
Subsystem of EMBL GEMs Leucobacter salsicius M1 8, a genome-scale metabolic model of Leucobacter salsicius M1 8. It holds 3 reactions and 3 genes.
The model file names no subsystems; reactions are grouped by the subsystem or pathway that their identifiers have in BiGG, VMH, KEGG or MetaCyc, so a group may be only a fragment of its pathway.

1. Acyl-CoA dehydrogenase (butanoyl-CoA), EC 1.3.99.2
   Crotonoyl-CoA + H+ + NADH -> Butanoyl-CoA + NAD+  (cytosol)
   Genes: WP_017792037.1

2. Acyl-CoA dehydrogenase (hexanoyl-CoA), EC 1.3.1.44
   H+ + Trans-Hex-2-enoyl-CoA + NADH -> Hexanoyl-CoA (n-C6:0CoA) + NAD+  (cytosol)
   Genes: WP_017792037.1

3. Fatty acid  CoA ligase  tetradecanoate
   ATP + CoA + Tetradecanoate (n-C14:0) -> AMP + Diphosphate + Tetradecanoyl-CoA (n-C14:0CoA)  (cytosol)
   Genes: WP_017792039.1 or WP_033349703.1

Genes: WP_017792037.1, WP_017792039.1, WP_033349703.1